Target: A6I173
Organism: Rattus norvegicus (translated from human by orthology)
Identifier: A6I173

Regulation collected from pathway and interaction resources:
1. Creb1 (Cyclic AMP-responsive element-binding protein 1) activates A6I173 [SPIKE; PMID 20864035]
2. Rara acts on A6I173 [SPIKE; PMID 16053444]
3. A6HC66 regulates transcription of A6I173 [HTRIdb; PMID 19828020]
4. Ctnnb1 induces transcription of A6I173 [TFactS; PMID 16885356]
5. Rara induces transcription of A6I173 [ExTRI, PAZAR, RegNetwork, TRED, DoRothEA confidence A; PMID 12719467]
6. Transcription factors without a cited paper, each regulates transcription of A6I173: Hnf4a [HOCOMOCO, IntAct, JASPAR, PAZAR, DoRothEA confidence A]
7. Transcription factors without a cited paper, each induces transcription of A6I173: Sp3 [RegNetwork, TFactS, TRED, DoRothEA confidence D]